A KEGG organism pathway
Organism: Lignipirellula cremea (Prokaryotes > Bacteria > Planctomycetota > Lignipirellula)
Projected from a reference pathway through KEGG orthologs, so not all of it need apply to this organism.

Genes
* ppiB_3 (Pla8534_42520): Peptidyl-prolyl cis-trans isomerase B [K03767; EC 5.2.1.8]

The pathway described above: Viral life cycle - HIV-1 - Lignipirellula cremea
KEGG pathway lcre03250
Class: Genetic Information Processing > Information processing in viruses
